Organism: Oceaniovalibus guishaninsula JLT2003. Proteins placed by automatic annotation (unreviewed entries).

Sub-pathway: protein N(6)-(lipoyl)lysine from octanoyl-[acyl-carrier-protein]
Step 1 of 2: lipoyl(octanoyl) transferase (EC 2.3.1.181). Genes: lipB (OCGS_0560, K2I8Y1)
  octanoyl-[ACP] + L-lysyl-[protein] = N(6)-octanoyl-L-lysyl-[protein] + holo-[ACP] + H(+) [RHEA:17665]
Step 2 of 2: lipoyl synthase (EC 2.8.1.8). Genes: lipA (OCGS_2231, K2HKQ1)
  [[Fe-S] cluster scaffold protein carrying a second [4Fe-4S](2+) cluster] + N(6)-octanoyl-L-lysyl-[protein] + 2 oxidized [2Fe-2S]-[ferredoxin] + 2 S-adenosyl-L-methionine + 4 H(+) = [[Fe-S] cluster scaffold protein] + N(6)-[(R)-dihydrolipoyl]-L-lysyl-[protein] + 4 Fe(3+) + 2 hydrogen sulfide + 2 5'-deoxyadenosine + 2 L-methionine + 2 reduced [2Fe-2S]-[ferredoxin] [RHEA:16585]

Pathway: protein lipoylation via endogenous pathway (protein modification) in Oceaniovalibus guishaninsula JLT2003.
